D-ribose degradation in Thalassobaculum litoreum DSM 18839

Class: Carbohydrate metabolism. Proteins placed by automatic annotation (unreviewed entries).

Sub-pathway: D-ribose 5-phosphate from beta-D-ribopyranose
Step 2 of 2: ribokinase (EC 2.7.1.15). Genes: rbsK (SAMN05660686_00777, A0A8G2BFA0)
  D-ribose + ATP = D-ribose 5-phosphate + ADP + H(+) [RHEA:13697]
